Aromatic amino acid biosynthesis in Ignicoccus hospitalis KIN4I

Genome GCF_000017945.1 (Crenarchaeota); 17 of 23 orthologous groups present.

- AroGA, 3-deoxy-D-arabino-heptulosonate 7-phosphate (DAHP) synthase (COG2876; EC 2.5.1.54): IGNI_RS07460 (WP_052570591.1, 335 aa)
- AroB, 3-dehydroquinate synthetase (COG0337; EC 4.2.3.4): IGNI_RS00110 (WP_011998054.1, 367 aa)
- AroD, 3-dehydroquinate dehydratase (COG0710; EC 4.2.1.10): IGNI_RS01445 (WP_011998316.1, 215 aa)
- AroE, Shikimate 5-dehydrogenase (COG0169; EC 1.1.1.25): IGNI_RS01125 (WP_011998251.1, 262 aa)
- AroK2, Archaeal shikimate kinase (COG1685; EC 2.7.1.71): IGNI_RS02795 (WP_052570473.1, 267 aa)
- AroA, 5-enolpyruvylshikimate-3-phosphate synthase (COG0128; EC 2.5.1.19): IGNI_RS06625 (WP_012123428.1, 443 aa)
- AroC, Chorismate synthase (COG0082; EC 4.2.3.5): IGNI_RS02745 (WP_011998565.1, 380 aa)
- PheA, Chorismate mutase (COG1605; EC 5.4.99.5): IGNI_RS04600 (WP_012123038.1, 348 aa)
- PheA2, Prephenate dehydratase (COG0077; EC 4.2.1.51): IGNI_RS01590 (WP_238374106.1, 308 aa)
- TyrA, Prephenate dehydrogenase (COG0287; EC 1.3.1.12): IGNI_RS04600 (WP_012123038.1, 348 aa)
- TrpE, Anthranilate/para-aminobenzoate synthases component I (COG0147): IGNI_RS04760 (WP_052570183.1, 411 aa)
- PabA, Anthranilate/para-aminobenzoate synthase component II (glutamine amidotransferase) (COG0512): IGNI_RS02415 (WP_011998501.1, 201 aa)
- TrpD, Anthranilate phosphoribosyltransferase glycosyltransferase domain (COG0547; EC 2.4.2.18): IGNI_RS07490 (WP_012123582.1, 339 aa)
- TrpF, Phosphoribosylanthranilate isomerase (COG0135; EC 5.3.1.24): IGNI_RS04765 (WP_012123070.1, 194 aa)
- TrpC, Indole-3-glycerol phosphate synthase (COG0134; EC 4.1.1.48): IGNI_RS06865 (WP_012123469.1, 254 aa)
- TrpA, Tryptophan synthase alpha chain (COG0159; EC 4.2.1.20): IGNI_RS02235 (WP_238374110.1, 248 aa)
- TrpB2, Predicted alternative tryptophan synthase beta-subunit (paralog of TrpB) (COG1350; EC 4.2.1.20): IGNI_RS05660 (WP_012123241.1, 426 aa)
Not found in this genome: AroG1 (COG0722), AroG2 (COG3200), AroQ (COG0757), AroK (COG0703), AroH (COG4401), TrpB (COG0133)
